Protein biosynthesis > ribosome biogenesis > large ribosomal subunit (LSU) > LSU proteome > component *(eL39)
Solanum tuberosum, MapMan bin assignment (Mercator4 v7, UniTato)

Identifier: 17.1.2.1.41
Parent bin: Protein biosynthesis > ribosome biogenesis > large ribosomal subunit (LSU) > LSU proteome

Genes assigned to this bin (3):
- LOC102578685 (60S ribosomal protein L39-3)
- PGSC0003DMG400011840
- Soltu.DM.12G027740
